Folate Metabolism in Alteribacillus persepolensis DSM 21632
Subsystem of EMBL GEMs Alteribacillus persepolensis DSM 21632, a genome-scale metabolic model of Alteribacillus persepolensis DSM 21632. It holds 12 reactions and 13 genes.
The model file names no subsystems; reactions are grouped by the subsystem or pathway that their identifiers have in BiGG, VMH, KEGG or MetaCyc, so a group may be only a fragment of its pathway.

1. Alkaline phosphatase  Dihydroneopterin, EC 3.1.3.1
   2-Amino-4-hydroxy-6-(erythro-1,2,3-trihydroxypropyl)dihydropteridine triphosphate + 3 H2O -> Dihydroneopterin + 2 H+ + 3 Phosphate  (cytosol)
   Genes: WP_091274615.1

2. Dihydrofolate reductase
   7,8-Dihydrofolate + NADP+ <-> NADPH + Folate  (cytosol)
   Genes: WP_091272910.1

3. Glycolaldehyde dehydrogenase, EC 1.2.1.21
   Glycolaldehyde + H2O + NAD+ -> Glycolate + 2 H+ + NADH  (cytosol)
   Genes: WP_091271210.1 or WP_091274767.1 or WP_091275304.1 or WP_091276986.1

4. 2-amino-4-hydroxy-6-hydroxymethyldihydropteridine diphosphokinase
   ATP + 2 Amino 4 hydroxy 6 hydroxymethyl 7 8 dihydropteridine -> AMP + H+ + 2 Amino 4 hydroxy 6 hydroxymethyl 7 8 dihydropteridine diphosphate  (cytosol)
   Genes: WP_091275499.1

5. Dihydropteroate synthase, EC 2.5.1.15
   4-Aminobenzoate + 2 Amino 4 hydroxy 6 hydroxymethyl 7 8 dihydropteridine diphosphate -> Dihydropteroate + Diphosphate  (cytosol)
   Genes: WP_091275494.1

6. Methylenetetrahydrofolate dehydrogenase (NADP), EC 1.5.1.5
   5,10-Methylenetetrahydrofolate + NADP+ <-> 5,10-Methenyltetrahydrofolate + NADPH  (cytosol)
   Genes: WP_091272513.1

7. Methenyltetrahydrofolate cyclohydrolase, EC 3.5.4.9
   H2O + 5,10-Methenyltetrahydrofolate <-> 10-Formyltetrahydrofolate + H+  (cytosol)
   Genes: WP_091272513.1

8. Formyltetrahydrofolate deformylase, EC 3.5.1.10
   10-Formyltetrahydrofolate + H2O -> Formate + H+ + 5,6,7,8-Tetrahydrofolate  (cytosol)
   Genes: WP_091273027.1

9. Tetrahydrofolate aminomethyltransferase, EC 2.1.2.10
   H2O + 5,10-Methenyltetrahydrofolate -> 5-Formyltetrahydrofolate + H+  (cytosol)
   Genes: WP_091274710.1

10. Aminomethyltransferase, EC 2.1.2.10
   5-Formyltetrahydrofolate + H+ -> H2O + 5,10-Methenyltetrahydrofolate  (cytosol)
   Genes: WP_091272445.1

11. 5 formethyltetrahydrofolate cyclo ligase, EC 6.3.3.2
   5-Formyltetrahydrofolate + ATP -> ADP + 5,10-Methenyltetrahydrofolate + Phosphate  (cytosol)
   Genes: WP_091272445.1

12. 5 10 methylenetetrahydrofolatereductase  NADPH, EC 1.5.1.20
   2 H+ + 5,10-Methylenetetrahydrofolate + NADPH -> 5-Methyltetrahydrofolate + NADP+  (cytosol)
   Genes: WP_091270945.1

Genes: WP_091274615.1, WP_091272910.1, WP_091275494.1, WP_091272445.1, WP_091273027.1, WP_091271210.1, WP_091274767.1, WP_091275304.1, WP_091276986.1, WP_091275499.1, WP_091272513.1, WP_091270945.1, WP_091274710.1